Organism: Dracunculus medinensis. Proteins placed by automatic annotation (unreviewed entries).

Sub-pathway: L-methionine from L-homocysteine (MetH route)
Step 1 of 1: methionine synthase (EC 2.1.1.13). Genes: DME_LOCUS8139 (A0A158Q486)
  (6S)-5-methyl-5,6,7,8-tetrahydrofolate + L-homocysteine = (6S)-5,6,7,8-tetrahydrofolate + L-methionine [RHEA:11172]

Pathway: L-methionine biosynthesis via de novo pathway (amino-acid biosynthesis) in Dracunculus medinensis.
